Bladder cancer - Prionailurus viverrinus (fishing cat)
KEGG pathway pviv05219
Organism: Prionailurus viverrinus (fishing cat) (Eukaryotes > Animals > Mammals > Carnivora)
The steps and any description are KEGG's general ones. This genome's genes are matched to them by orthology.
Class: Human Diseases > Cancer: specific types

Interactions and regulation (reference wiring, genes placed by orthology):
- Key: -> activation, -| inhibition, => induced expression, =| repressed expression, --- binding, -+- dissociation, ..> indirect effect, -/- lost interaction, ... state change.
- HRAS -> BRAF/RAF1/ARAF
- BRAF/RAF1/ARAF -> MAP2K1/MAP2K2 (phosphorylation)
- MAP2K1/MAP2K2 -> MAPK1/MAPK3 (phosphorylation)
- MAPK1/MAPK3 -> RPS6KA5 (phosphorylation)
- FGFR3 ..> HRAS/KRAS/NRAS
- HRAS/KRAS/NRAS -> BRAF/RAF1/ARAF
- DAPK1/DAPK3/DAPK2 -/- MAPK1/MAPK3
- 125150882 [CDKN2A] -/- MDM2
- MDM2 -| TP53
- CDKN1A -/- the complex of CDK4 + CCND1
- the complex of CDK4 + CCND1 phosphorylates RB1
- 125150882 [CDKN2A] -/- the complex of CDK4 + CCND1
- E2F1/E2F2/E2F3 -+- RB1
- EGF -> ERBB2; EGFR

Genes:
- TYMP (125170690): thymidine phosphorylase [K00758; EC 2.4.2.4]
- 125176694: interstitial collagenase-like [K01388; EC 3.4.24.7]
- 125176877: interstitial collagenase-like [K01388; EC 3.4.24.7]
- MMP2 (125153390): 72 kDa type IV collagenase [K01398; EC 3.4.24.24]
- MMP9 (125163039): matrix metalloproteinase-9 [K01403; EC 3.4.24.35]
- CDK4 (125170174): cyclin-dependent kinase 4 isoform X1 [K02089; EC 2.7.11.22]
- HRAS (125146782): GTPase HRas isoform X1 [K02833]
- EGF (125164093): pro-epidermal growth factor [K04357]
- EGFR (125160878): epidermal growth factor receptor isoform X1 [K04361; EC 2.7.10.1]
- BRAF (125152888): serine/threonine-protein kinase B-raf isoform X1 [K04365; EC 2.7.11.1]
- RAF1 (125152491): RAF proto-oncogene serine/threonine-protein kinase isoform X1 [K04366; EC 2.7.11.1]
- MAP2K1 (125167652): dual specificity mitogen-activated protein kinase kinase 1 [K04368; EC 2.7.12.2]
- MAP2K2 (125149335): dual specificity mitogen-activated protein kinase kinase 2 [K04369; EC 2.7.12.2]
- MAPK1 (125149069): mitogen-activated protein kinase 1 [K04371; EC 2.7.11.24]
- MAPK3 (125154521): mitogen-activated protein kinase 3 isoform X1 [K04371; EC 2.7.11.24]
- MYC (125156689): myc proto-oncogene protein [K04377]
- RPS6KA5 (125168763): ribosomal protein S6 kinase alpha-5 isoform X1 [K04445; EC 2.7.11.1]
- TP53 (125151405): cellular tumor antigen p53 [K04451]
- CCND1 (125176918): G1/S-specific cyclin-D1 [K04503]
- ERBB2 (125158497): receptor tyrosine-protein kinase erbB-2 [K05083; EC 2.7.10.1]
- FGFR3 (125159206): LOW QUALITY PROTEIN: fibroblast growth factor receptor 3 [K05094; EC 2.7.10.1]
- VEGFA (125165878): vascular endothelial growth factor A [K05448]
- CDH1 (125153351): cadherin-1 [K05689]
- 125158859: LOW QUALITY PROTEIN: cadherin-1-like [K05689]
- SRC (125162234): proto-oncogene tyrosine-protein kinase Src [K05704; EC 2.7.10.2]
- RB1 (125163349): retinoblastoma-associated protein isoform X1 [K06618]
- E2F3 (125166006): transcription factor E2F3 isoform X1 [K06620]
- 125150882: cyclin-dependent kinase inhibitor 2A-like [K06621]
- CDKN1A (125166021): cyclin-dependent kinase inhibitor 1 [K06625]
- MDM2 (125170075): E3 ubiquitin-protein ligase Mdm2 isoform X1 [K06643; EC 2.3.2.27]
- KRAS (125170295): GTPase KRas [K07827]
- NRAS (125171937): GTPase NRas [K07828]
- HBEGF (125176430): heparin-binding EGF-like growth factor [K08523]
- DAPK1 (125150350): death-associated protein kinase 1 [K08803; EC 2.7.11.1]
- DAPK3 (125160548): death-associated protein kinase 3 [K08803; EC 2.7.11.1]
- DAPK2 (125168707): death-associated protein kinase 2 isoform X1 [K08803; EC 2.7.11.1]
- ARAF (125157334): serine/threonine-protein kinase A-Raf [K08845; EC 2.7.11.1]
- E2F2 (125173475): transcription factor E2F2 isoform X1 [K09389]
- CXCL8 (125163304): interleukin-8 [K10030]
- THBS1 (125168227): thrombospondin-1 [K16857]
- E2F1 (125162284): transcription factor E2F1 isoform X1 [K17454]
- UPK3A (125170288): uroplakin-3a isoform X1 [K19520]
